Organism: Komagataeibacter saccharivorans. Proteins placed by automatic annotation (unreviewed entries).

Member: 3-deoxy-8-phosphooctulonate synthase (EC 2.5.1.55). Genes: kdsA (CD178_02175, A0A347WDI4)
  D-arabinose 5-phosphate + phosphoenolpyruvate + H2O = 3-deoxy-alpha-D-manno-2-octulosonate-8-phosphate + phosphate [RHEA:14053]

Pathway: lipopolysaccharide biosynthesis (bacterial outer membrane biogenesis) in Komagataeibacter saccharivorans.
